# Photosynthesis > photophosphorylation > ATP synthase complex > membrane CF0 subcomplex

Organism: Quercus lobata
Source: MapMan bin assignment (PLAZA 5.0)

Photosynthesis > photophosphorylation > ATP synthase complex > membrane CF0 subcomplex > subunit a (1):
QL93p0837_0003

Photosynthesis > photophosphorylation > ATP synthase complex > membrane CF0 subcomplex > subunit b_ (1):
- PDE334 (ATPase, F0 complex, subunit B/B', bacterial/chloroplast)

Identifier: 1.1.9.1
Parent bin: Photosynthesis > photophosphorylation > ATP synthase complex
Child terms with annotated genes: Photosynthesis > photophosphorylation > ATP synthase complex > membrane CF0 subcomplex > subunit a (1); Photosynthesis > photophosphorylation > ATP synthase complex > membrane CF0 subcomplex > subunit b_ (1)
